MapMan bin: Vesicle trafficking > post-Golgi trafficking > vesicle tethering > Golgin-mediated tethering > golgin (GC3/GC4)
Species: Carpinus fangiana
Database: MapMan bin assignment (PLAZA 5.0)
Identifier: 22.3.4.10.5
Parent bin: Vesicle trafficking > post-Golgi trafficking > vesicle tethering > Golgin-mediated tethering

Genes assigned to this bin (1):
- Cfa003861
